# Cell cycle organisation > mitosis and meiosis > meiotic recombination > DNA strand exchange

Organism: Fragaria vesca
Source: MapMan bin assignment (PLAZA 5.0)

Cell cycle organisation > mitosis and meiosis > meiotic recombination > DNA strand exchange > recombinase (DMC1) (2):
FvH4_4g03620 FvH4_4g03740

Cell cycle organisation > mitosis and meiosis > meiotic recombination > DNA strand exchange > DMC1-recruitment protein (BRCA2) (1):
FvH4_1g25820

Cell cycle organisation > mitosis and meiosis > meiotic recombination > DNA strand exchange > RAD51c-XRCC3 accessory DSB repair heterodimer (2):
- FvH4_4g08251
- FvH4_7g11500

Cell cycle organisation > mitosis and meiosis > meiotic recombination > DNA strand exchange > RPA presynaptic filament assembly factor complex (7):
- FvH4_1g08261
- FvH4_4g08140
- FvH4_2g36940
- FvH4_2g12760
- FvH4_6g18910
- FvH4_5g23941
- FvH4_5g13771

Cell cycle organisation > mitosis and meiosis > meiotic recombination > DNA strand exchange > HOP2-MND1 presynaptic filament stabilization complex (1):
- FvH4_1g06700

Identifier: 13.3.5.4
Parent bin: Cell cycle organisation > mitosis and meiosis > meiotic recombination
Child terms with annotated genes: Cell cycle organisation > mitosis and meiosis > meiotic recombination > DNA strand exchange > recombinase (DMC1) (2); Cell cycle organisation > mitosis and meiosis > meiotic recombination > DNA strand exchange > DMC1-recruitment protein (BRCA2) (1); Cell cycle organisation > mitosis and meiosis > meiotic recombination > DNA strand exchange > RAD51c-XRCC3 accessory DSB repair heterodimer (2); Cell cycle organisation > mitosis and meiosis > meiotic recombination > DNA strand exchange > RPA presynaptic filament assembly factor complex (7); Cell cycle organisation > mitosis and meiosis > meiotic recombination > DNA strand exchange > HOP2-MND1 presynaptic filament stabilization complex (1)
